A KEGG organism pathway
Organism: Sphingomonas piscis (Prokaryotes > Bacteria > Alphaproteobacteria > Sphingomonas)
Genes are placed on KEGG's reference pathway by orthology. The organism may not use every step.

Reactions
- D-Glucose 1-phosphate => UDP-glucose. UTP + D-Glucose 1-phosphate <=> Diphosphate + UDP-glucose (R00289, EC 2.7.7.9). Catalysed by UTP--glucose-1-phosphate uridylyltransferase: galU (G7077_05935).
- D-Glucose 1-phosphate => CDP-glucose. CTP + D-Glucose 1-phosphate <=> Diphosphate + CDP-glucose (R00956, EC 2.7.7.33). Catalysed by glucose-1-phosphate cytidylyltransferase: rfbF (G7077_11675).
- D-Glucose => D-Glucose 6-phosphate. ATP + D-Glucose <=> ADP + D-Glucose 6-phosphate (R00299, EC 2.7.1.2). Catalysed by glucokinase: glk (G7077_04600), G7077_08095, G7077_10465.
- D-Glucose 6-phosphate <=> D-Fructose 6-phosphate (R00771, EC 5.3.1.9). Catalysed by glucose-6-phosphate isomerase: pgi (G7077_11990).
- Cellobiose => D-Glucose. Cellobiose + H2O <=> 2 D-Glucose (R00306, EC 3.2.1.21). Catalysed by beta-glucosidase: G7077_00015, G7077_04015.
- Cellulose => Cellodextrin. Cellulose + H2O <=> Cellulose + Cellodextrin (R11307, EC 3.2.1.4). Catalysed by endoglucanase: G7077_02025, G7077_04030, G7077_04040.
- Cellodextrin => Cellobiose + D-Glucose. Cellodextrin + (n-2) H2O <=> (n-2) D-Glucose + Cellobiose (R02887, EC 3.2.1.21). Catalysed by beta-glucosidase: G7077_00015, G7077_04015.
- Cellodextrin <=> Cellobiose (R11308, EC 3.2.1.4). Catalysed by endoglucanase: G7077_02025, G7077_04030, G7077_04040.
- Maltose => D-Glucose. Maltose + H2O <=> 2 D-Glucose (R00028, EC 3.2.1.20). Catalysed by alpha-glucosidase: G7077_03790, G7077_05470.
- Sucrose => D-Glucose + D-Fructose. Sucrose + H2O <=> D-Fructose + D-Glucose (R00801, EC 3.2.1.20). Catalysed by alpha-glucosidase: G7077_03790, G7077_05470.
- D-Fructose => D-Fructose 6-phosphate. ATP + D-Fructose <=> ADP + D-Fructose 6-phosphate (R00760, EC 2.7.1.4). Catalysed by fructokinase: G7077_04060.
- beta-D-Glucoside => D-Glucose. beta-D-Glucoside + H2O <=> D-Glucose + ROH (R03527, EC 3.2.1.21). Catalysed by beta-glucosidase: G7077_00015, G7077_04015.

Name of this pathway: Starch and sucrose metabolism - Sphingomonas piscis
KEGG pathway spii00500
Class: Metabolism > Carbohydrate metabolism
